Pyridoxine 5'-phosphate biosynthesis in Actinomyces slackii

Class: Cofactor biosynthesis. Proteins placed by automatic annotation (unreviewed entries).

Sub-pathway: pyridoxine 5'-phosphate from D-erythrose 4-phosphate
Step 3 of 5: phosphoserine transaminase (EC 2.6.1.52). Genes: serC (NCTC11923_00514, A0A448KAF3)
  O-phospho-L-serine + 2-oxoglutarate = 3-phosphooxypyruvate + L-glutamate [RHEA:14329]
  4-(phosphooxy)-L-threonine + 2-oxoglutarate = (R)-3-hydroxy-2-oxo-4-phosphooxybutanoate + L-glutamate [RHEA:16573]
